A KEGG organism pathway
Organism: Abrus precatorius (Indian licorice) (Eukaryotes > Plants > Eudicots > Pea family)
Genes are placed on KEGG's reference pathway by orthology. The organism may not use every step.

## Reactions
  O-1-Alk-1-enyl-2-acyl-sn-glycero-3-phosphoethanolamine => 1-(1-Alkenyl)-sn-glycero-3-phosphoethanolamine. O-1-Alk-1-enyl-2-acyl-sn-glycero-3-phosphoethanolamine + H2O <=> 1-(1-Alkenyl)-sn-glycero-3-phosphoethanolamine + Carboxylate (R07379, EC 3.1.1.4). Catalysed by secretory phospholipase A2: 113853973, 113867855; TAG lipase / steryl ester hydrolase / phospholipase A2 / LPA acyltransferase: 113861516, 113873028.
  O-1-Alk-1-enyl-2-acyl-sn-glycero-3-phosphoethanolamine => 1-Alkenyl-2-acylglycerol. O-1-Alk-1-enyl-2-acyl-sn-glycero-3-phosphoethanolamine + H2O <=> 1-Alkenyl-2-acylglycerol + Ethanolamine phosphate (R07381, EC 3.1.4.3). Catalysed by phospholipase C: 113849430.
  O-1-Alk-1-enyl-2-acyl-sn-glycero-3-phosphoethanolamine <=> 1-Alkenyl-2-acylglycerol. O-1-Alk-1-enyl-2-acyl-sn-glycero-3-phosphoethanolamine + CMP <=> 1-Alkenyl-2-acylglycerol + CDP-ethanolamine (R07384, EC 2.7.8.1). Catalysed by ethanolaminephosphotransferase: 113868883.
  1-Radyl-2-acyl-sn-glycero-3-phosphocholine => 1-Organyl-2-lyso-sn-glycero-3-phosphocholine. 1-Radyl-2-acyl-sn-glycero-3-phosphocholine + H2O <=> 1-Organyl-2-lyso-sn-glycero-3-phosphocholine + Carboxylate (R07387, EC 3.1.1.4). Catalysed by secretory phospholipase A2: 113853973, 113867855; TAG lipase / steryl ester hydrolase / phospholipase A2 / LPA acyltransferase: 113861516, 113873028.
  1-Alkyl-2-acylglycerol => 1-Alkyl-2-acylglycerophosphoethanolamine. CDP-ethanolamine + 1-Alkyl-2-acylglycerol <=> CMP + 1-Alkyl-2-acylglycerophosphoethanolamine (R06364, EC 2.7.8.1). Catalysed by ethanolaminephosphotransferase: 113868883.

This pathway is Ether lipid metabolism - Abrus precatorius (Indian licorice).
KEGG pathway aprc00565
Class: Metabolism > Lipid metabolism
